MapMan bin: Cell cycle organisation > mitosis and meiosis > metaphase to anaphase transition > Anaphase-Promoting Complex/Cyclosome (APC/C)-dependent ubiquitination > APC/C E3 ubiquitin protein ligase complex > arc lamp subcomplex > component APC7
Species: Citrus clementina
Database: MapMan bin assignment (PLAZA 5.0)
Identifier: 13.3.3.1.1.2.3
Parent bin: Cell cycle organisation > mitosis and meiosis > metaphase to anaphase transition > Anaphase-Promoting Complex/Cyclosome (APC/C)-dependent ubiquitination > APC/C E3 ubiquitin protein ligase complex > arc lamp subcomplex

Genes assigned to this bin (1):
- LOC18032486 (anaphase-promoting complex subunit 7)
